Urea cycle in Clostridium mediterraneense Marseille P2434
Subsystem of AGORA2 Clostridium mediterraneense Marseille P2434, a genome-scale metabolic model of Clostridium mediterraneense Marseille P2434, version 2.01. It holds 6 reactions and 8 genes.

1. N-acetylglutamate synthase (ACGS), EC 2.3.1.1
   Acetyl-CoA + L-glutamate → N-acetyl-L-glutamate(2-) + CoA + H+  (cytosol)
   Genes: BN8917_RS09020 or (BN8917_RS11530 or BN8917_RS11345 or BN8917_RS10560)

2. Acetylornithine deacetylase, reversible (ACODAr), EC 3.5.1.14, 3.5.1.16
   N(2)-acetyl-L-ornithine + H2O ⇌ Acetate + Ornithine  (cytosol)
   Genes: BN8917_RS01565

3. ornithine carbamoyltransferase (OCBT), EC 2.1.3.3
   Carbamoyl phosphate + Ornithine ⇌ L-citrulline + H+ + phosphate  (cytosol)
   Genes: BN8917_RS03535

4. N-acetyl-g-glutamyl-phosphate reductase (AGPR), EC 1.2.1.38
   2-acetamido-5-oxopentanoate + NADP+ + phosphate ⇌ N-acetyl-L-gamma-glutamyl phosphate(3-) + H+ + NADPH  (cytosol)
   Genes: BN8917_RS09015

5. L-Glutamate 5-Semialdehyde Dehydratase (Spontaneous) (G5SADs)
   L-Glutamate 5-semialdehyde → 1-Pyrroline-5-carboxylate + H2O + H+  (cytosol)

6. Spermidine Synthase (SPMS), EC 2.5.1.16
   S-Adenosylmethioninamine + Putrescine → 5-Methylthioadenosine + H+ + Spermidine  (cytosol)
   Genes: BN8917_RS09720

Genes: BN8917_RS09020, BN8917_RS11530, BN8917_RS11345, BN8917_RS10560, BN8917_RS01565, BN8917_RS09015, BN8917_RS03535, BN8917_RS09720